Peptidoglycan biosynthesis in Shimia aestuarii

Class: Cell wall biogenesis. Proteins placed by automatic annotation (unreviewed entries).

Member: D-alanine--D-alanine ligase (EC 6.3.2.4). Genes: ddl (SAMN04488042_102232, A0A1I4LTV1)
  2 D-alanine + ATP = D-alanyl-D-alanine + ADP + phosphate + H(+) [RHEA:11224]
Member: UDP-N-acetylmuramate dehydrogenase (EC 1.3.1.98). Genes: murB (SAMN04488042_102233, A0A1I4LTY4)
  UDP-N-acetyl-alpha-D-muramate + NADP(+) = UDP-N-acetyl-3-O-(1-carboxyvinyl)-alpha-D-glucosamine + NADPH + H(+) [RHEA:12248]
Member: glutamate racemase (EC 5.1.1.3). Genes: murI (SAMN04488042_105195, A0A1I4PED9)
  L-glutamate = D-glutamate [RHEA:12813]
Member: UDP-N-acetylmuramoyl-L-alanine--D-glutamate ligase (EC 6.3.2.9). Genes: murD (SAMN04488042_102242, A0A1I4LUT4)
  UDP-N-acetyl-alpha-D-muramoyl-L-alanine + D-glutamate + ATP = UDP-N-acetyl-alpha-D-muramoyl-L-alanyl-D-glutamate + ADP + phosphate + H(+) [RHEA:16429]
Member: UDP-N-acetylglucosamine 1-carboxyvinyltransferase (EC 2.5.1.7). Genes: murA (SAMN04488042_1011006, A0A1I4JGN5)
  phosphoenolpyruvate + UDP-N-acetyl-alpha-D-glucosamine = UDP-N-acetyl-3-O-(1-carboxyvinyl)-alpha-D-glucosamine + phosphate [RHEA:18681]
Member: UDP-N-acetylmuramate--L-alanine ligase (EC 6.3.2.8). Genes: murC (SAMN04488042_102238, A0A1I4LVD3)
  UDP-N-acetyl-alpha-D-muramate + L-alanine + ATP = UDP-N-acetyl-alpha-D-muramoyl-L-alanine + ADP + phosphate + H(+) [RHEA:23372]
Member: UDP-N-acetylmuramoyl-L-alanyl-D-glutamate--2,6-diaminopimelate ligase (EC 6.3.2.13). Genes: murE (SAMN04488042_102245, A0A1I4LUP0)
  UDP-N-acetyl-alpha-D-muramoyl-L-alanyl-D-glutamate + meso-2,6-diaminopimelate + ATP = UDP-N-acetyl-alpha-D-muramoyl-L-alanyl-gamma-D-glutamyl-meso-2,6-diaminopimelate + ADP + phosphate + H(+) [RHEA:23676]
Member: peptidoglycan glycosyltransferase (EC 2.4.99.28). Genes: mrdB (SAMN04488042_101206, A0A1I4HP34), SAMN04488042_101987 (A0A1I4JE02), mtgA (SAMN04488042_1011222, A0A1I4JXT3), SAMN04488042_1011323 (A0A1I4K669), SAMN04488042_10763 (A0A1I4QNP7)
  [GlcNAc-(1->4)-Mur2Ac(oyl-L-Ala-gamma-D-Glu-L-Lys-D-Ala-D-Ala)](n)-di-trans,octa-cis-undecaprenyl diphosphate + beta-D-GlcNAc-(1->4)-Mur2Ac(oyl-L-Ala-gamma-D-Glu-L-Lys-D-Ala-D-Ala)-di-trans,octa-cis-undecaprenyl diphosphate = [GlcNAc-(1->4)-Mur2Ac(oyl-L-Ala-gamma-D-Glu-L-Lys-D-Ala-D-Ala)](n+1)-di-trans,octa-cis-undecaprenyl diphosphate + di-trans,octa-cis-undecaprenyl diphosphate + H(+) [RHEA:23708]
Member: UDP-N-acetylmuramoyl-tripeptide--D-alanyl-D-alanine ligase (EC 6.3.2.10). Genes: murF (SAMN04488042_102244, A0A1I4LUU0)
  D-alanyl-D-alanine + UDP-N-acetyl-alpha-D-muramoyl-L-alanyl-gamma-D-glutamyl-meso-2,6-diaminopimelate + ATP = UDP-N-acetyl-alpha-D-muramoyl-L-alanyl-gamma-D-glutamyl-meso-2,6-diaminopimeloyl-D-alanyl-D-alanine + ADP + phosphate + H(+) [RHEA:28374]
Member: phospho-N-acetylmuramoyl-pentapeptide-transferase (EC 2.7.8.13). Genes: mraY (SAMN04488042_102243, A0A1I4LV67)
  UDP-N-acetyl-alpha-D-muramoyl-L-alanyl-gamma-D-glutamyl-meso-2,6-diaminopimeloyl-D-alanyl-D-alanine + di-trans,octa-cis-undecaprenyl phosphate = di-trans,octa-cis-undecaprenyl diphospho-N-acetyl-alpha-D-muramoyl-L-alanyl-D-glutamyl-meso-2,6-diaminopimeloyl-D-alanyl-D-alanine + UMP [RHEA:28386]
Member: undecaprenyldiphospho-muramoylpentapeptide beta-N-acetylglucosaminyltransferase (EC 2.4.1.227). Genes: murG (SAMN04488042_102239, A0A1I4LUH7)
  di-trans,octa-cis-undecaprenyl diphospho-N-acetyl-alpha-D-muramoyl-L-alanyl-D-glutamyl-meso-2,6-diaminopimeloyl-D-alanyl-D-alanine + UDP-N-acetyl-alpha-D-glucosamine = di-trans,octa-cis-undecaprenyl diphospho-[N-acetyl-alpha-D-glucosaminyl-(1->4)]-N-acetyl-alpha-D-muramoyl-L-alanyl-D-glutamyl-meso-2,6-diaminopimeloyl-D-alanyl-D-alanine + UDP + H(+) [RHEA:31227]
Other members. Genes: murJ (SAMN04488042_101251, A0A1I4HSS1), SAMN04488042_101427 (A0A1I4I4T7), SAMN04488042_101716 (A0A1I4IRN0), SAMN04488042_1011353 (A0A1I4K7N4), SAMN04488042_1011522 (A0A1I4KK67), SAMN04488042_1011520 (A0A1I4KKZ9), SAMN04488042_10271 (A0A1I4LGA3), SAMN04488042_103223 (A0A1I4MT22), SAMN04488042_10528 (A0A1I4P0K2), SAMN04488042_107136 (A0A1I4QVT6), SAMN04488042_10914 (A0A1I4RVQ9)
